Lipid metabolism > glycerolipid metabolism > phosphatidylethanolamine biosynthesis > CDP-ethanolamine pathway > CTP:phosphorylethanolamine cytidylyltransferase
Marchantia polymorpha, MapMan bin assignment (MapMan store resource 538)

Identifier: 5.2.4.1.3
Parent bin: Lipid metabolism > glycerolipid metabolism > phosphatidylethanolamine biosynthesis > CDP-ethanolamine pathway

Genes assigned to this bin (1):
- mapoly0135s0021
